Pathway: One carbon pool by folate - Corynebacterium incognitum
KEGG pathway cik00670
Organism: Corynebacterium incognitum (Prokaryotes > Bacteria > Actinomycetota > Corynebacterium)
Projected from a reference pathway through KEGG orthologs, so not all of it need apply to this organism.
Only part of this genome's gene assignments is listed here.
Class: Metabolism > Metabolism of cofactors and vitamins

Reactions:
- Choline => Betaine aldehyde. Choline + Acceptor <=> Betaine aldehyde + Reduced acceptor (R01025, EC 1.1.99.1). Catalysed by choline dehydrogenase: betA (H0194_05340).
- Tetrahydrofolate <=> 5,10-Methylenetetrahydrofolate. [Protein]-S8-aminomethyldihydrolipoyllysine + Tetrahydrofolate <=> Dihydrolipoylprotein + 5,10-Methylenetetrahydrofolate + Ammonia (R04125, EC 2.1.2.10). Catalysed by glycine cleavage system T protein (aminomethyltransferase): gcvT (H0194_02300).
- 5,10-Methenyltetrahydrofolate => Folinic acid. Folinic acid <=> 5,10-Methenyltetrahydrofolate + H2O (R02300, EC 2.1.2.10). Catalysed by glycine cleavage system T protein (aminomethyltransferase): gcvT.
- 10-Formyltetrahydrofolate <=> Tetrahydrofolate. 10-Formyltetrahydrofolate + 1-(5'-Phosphoribosyl)-5-amino-4-imidazolecarboxamide <=> Tetrahydrofolate + 1-(5'-Phosphoribosyl)-5-formamido-4-imidazolecarboxamide (R04560, EC 2.1.2.3). Catalysed by phosphoribosylaminoimidazolecarboxamide formyltransferase / IMP cyclohydrolase: purH (H0194_09055).

Other genes on the map:
- gcvP (H0194_02295): glycine cleavage system P protein (glycine dehydrogenase) [K00281; EC 1.4.4.2]
- lpdA (H0194_06810): dihydrolipoyl dehydrogenase [K00382; EC 1.8.1.4]
- gcvH (H0194_02305): glycine cleavage system H protein [K02437]

Modules complete in this genome:
- Glycine cleavage system (M00621)
